# Acarbose and validamycin biosynthesis - Nibribacter ruber
KEGG pathway nib00525
Organism: Nibribacter ruber (Prokaryotes > Bacteria > Bacteroidota > Nibribacter)
Derived from the reference map by orthology, which does not show that the pathway is active here.
Class: Metabolism > Biosynthesis of other secondary metabolites

## Reactions
  D-Glucose 1-phosphate => dTDP-glucose. dTTP + D-Glucose 1-phosphate <=> Diphosphate + dTDP-glucose (R02328, EC 2.7.7.24). Catalysed by glucose-1-phosphate thymidylyltransferase: GU926_11975, rfbA (GU926_13120), GU926_13430.
  dTDP-glucose => dTDP-4-oxo-6-deoxy-D-glucose. dTDP-glucose <=> dTDP-4-oxo-6-deoxy-D-glucose + H2O (R06513, EC 4.2.1.46). Catalysed by dTDP-glucose 4,6-dehydratase: rfbB (GU926_13110), GU926_17060.

## Compounds on the reference map, across all species
D-Glucose 1-phosphate; dTDP-glucose; dTDP-4-amino-4,6-dideoxy-D-glucose; Acarbose; dTDP-4-oxo-6-deoxy-D-glucose; Validamycin A; 2-epi-5-epi-Valiolone; 2-epi-5-epi-Valiolone 7-phosphate; 5-epi-Valiolone 7-phosphate; 5-epi-Valiolone; 2-Keto-5-epi-valiolone; Valienone; Valienone 7-phosphate; Salbostatin; Cetoniacytone A; Validoxylamine A; alpha-D-Sedoheptulopyranose 7-phosphate; Acarbose 7IV-phosphate; 5-epi-Valiolol 7-phosphate; 1-epi-Valienol 7-phosphate; 1,7-Diphospho-1-epi-valienol; NDP-1-epi-valienol 7-phosphate; dTDP-acarviose-7-phosphate; 1-epi-Valienol 1-phosphate; NDP-1-epi-valienol; Salbostatin 6'-phosphate; Validamine 7-phosphate; Validone 7-phosphate; Validoxylamine A 7'-phosphate; 2-Amino-5-epi-valiolone; 2-Aminovalienone; Cetoniacytone B; Validamycin B; Valienol 1-phosphate; GDP-valienol; Valienol 7-phosphate

## Related pathways
  Pentose phosphate pathway; Amino sugar and nucleotide sugar metabolism
